MapMan bin: Cell cycle organisation > mitosis and meiosis > sister chromatid separation > cohesin establishment > cohesin cofactor (WAPL)
Species: Cenchrus purpureus
Database: MapMan bin assignment (PLAZA 5.0)
Identifier: 13.3.4.3.1
Parent bin: Cell cycle organisation > mitosis and meiosis > sister chromatid separation > cohesin establishment

Genes assigned to this bin (3):
- GWHGAORA052147
- GWHGAORA018462
- GWHGAORA018471
